Chorismate biosynthesis in Arthrobacter yangruifuii

Class: Metabolic intermediate biosynthesis. Proteins placed by automatic annotation (unreviewed entries).

Sub-pathway: chorismate from D-erythrose 4-phosphate and phosphoenolpyruvate
Step 1 of 7: 3-deoxy-7-phosphoheptulonate synthase (EC 2.5.1.54). Genes: GD627_10730 (A0A5N6MIC5)
  D-erythrose 4-phosphate + phosphoenolpyruvate + H2O = 7-phospho-2-dehydro-3-deoxy-D-arabino-heptonate + phosphate [RHEA:14717]
Step 2 of 7: 3-dehydroquinate synthase (EC 4.2.3.4). Genes: aroB (GD627_07505, A0A5N6MQF5)
  7-phospho-2-dehydro-3-deoxy-D-arabino-heptonate = 3-dehydroquinate + phosphate [RHEA:21968]
Step 3 of 7: 3-dehydroquinate dehydratase (EC 4.2.1.10). Genes: aroQ (GD627_03495, A0A5N6MTK8)
  3-dehydroquinate = 3-dehydroshikimate + H2O [RHEA:21096]
Step 5 of 7: shikimate kinase (EC 2.7.1.71). Genes: aroK (GD627_07500, A0A5N6MR82)
  shikimate + ATP = 3-phosphoshikimate + ADP + H(+) [RHEA:13121]
Step 6 of 7: 3-phosphoshikimate 1-carboxyvinyltransferase (EC 2.5.1.19). Genes: aroA (GD627_04605, A0A5N6MUH6), aroA (GD627_05900, A0A5N6MWP0)
  3-phosphoshikimate + phosphoenolpyruvate = 5-O-(1-carboxyvinyl)-3-phosphoshikimate + phosphate [RHEA:21256]
Step 7 of 7: chorismate synthase (EC 4.2.3.5). Genes: aroC (GD627_07495, A0A5N6MQX8)
  5-O-(1-carboxyvinyl)-3-phosphoshikimate = chorismate + phosphate [RHEA:21020]
